Organism: Roseovarius lutimaris. Proteins placed by automatic annotation (unreviewed entries).

Member: glycine hydroxymethyltransferase (EC 2.1.2.1); D-alanine 2-hydroxymethyltransferase (EC 2.1.2.7). Genes: glyA (SAMN04487859_14119, A0A1I5GWA6)
  (6R)-5,10-methylene-5,6,7,8-tetrahydrofolate + glycine + H2O = (6S)-5,6,7,8-tetrahydrofolate + L-serine [RHEA:15481]
  (6R)-5,10-methylene-5,6,7,8-tetrahydrofolate + D-alanine + H2O = 2-methylserine + (6S)-5,6,7,8-tetrahydrofolate [RHEA:10064]
Member: methylenetetrahydrofolate reductase (NADH) (EC 1.5.1.54); methylenetetrahydrofolate reductase [NAD(P)H] (EC 1.5.1.20). Genes: SAMN04487859_105132 (A0A1I5A8K4)
  (6S)-5-methyl-5,6,7,8-tetrahydrofolate + NAD(+) = (6R)-5,10-methylene-5,6,7,8-tetrahydrofolate + NADH + H(+) [RHEA:19821]
Member: formate--tetrahydrofolate ligase (EC 6.3.4.3). Genes: fhs (SAMN04487859_1178, A0A1I5ES90), fhs (SAMN04487859_12015, A0A1I5FHJ0)
  (6S)-5,6,7,8-tetrahydrofolate + formate + ATP = (6R)-10-formyltetrahydrofolate + ADP + phosphate [RHEA:20221]
Member: methylenetetrahydrofolate dehydrogenase (NADP(+)) (EC 1.5.1.5); methenyltetrahydrofolate cyclohydrolase (EC 3.5.4.9). Genes: folD (SAMN04487859_12016, A0A1I5FHL8)
  (6R)-5,10-methylene-5,6,7,8-tetrahydrofolate + NADP(+) = (6R)-5,10-methenyltetrahydrofolate + NADPH [RHEA:22812]
  (6R)-5,10-methenyltetrahydrofolate + H2O = (6R)-10-formyltetrahydrofolate + H(+) [RHEA:23700]

Pathway: tetrahydrofolate interconversion (one-carbon metabolism) in Roseovarius lutimaris.
